Selenocysteinyl-tRNA(Sec) biosynthesis in Umbelopsis vinacea

Class: Aminoacyl-tRNA biosynthesis. Proteins placed by automatic annotation (unreviewed entries).

Other members. Genes: INT44_000637 (A0A8H7Q8C4), INT44_000584 (A0A8H7Q9R6)
